A KEGG organism pathway
Organism: Peteryoungia desertarenae (Prokaryotes > Bacteria > Alphaproteobacteria > Peteryoungia)
Derived from the reference map by orthology, which does not show that the pathway is active here.
Only part of this genome's gene assignments is listed here.

## Reaction sequence 1 (genes listed for only part of it)
(1) Palmitoyl-CoA => trans-Hexadec-2-enoyl-CoA. Palmitoyl-CoA + FAD <=> trans-Hexadec-2-enoyl-CoA + FADH2 (R01279, EC 1.3.8.7). Catalysed by acyl-CoA dehydrogenase: FE840_000785.
(2) trans-Hexadec-2-enoyl-CoA <=> (S)-3-Hydroxyhexadecanoyl-CoA. (S)-3-Hydroxyhexadecanoyl-CoA <=> trans-Hexadec-2-enoyl-CoA + H2O (R04738, EC 4.2.1.17). Catalysed by enoyl-CoA hydratase: FE840_006275; 3-hydroxyacyl-CoA dehydrogenase / enoyl-CoA hydratase / 3-hydroxybutyryl-CoA epimerase: FE840_006985.
(3) (S)-3-Hydroxyhexadecanoyl-CoA <=> 3-Oxopalmitoyl-CoA. (S)-3-Hydroxyhexadecanoyl-CoA + NAD+ <=> 3-Oxopalmitoyl-CoA + NADH + H+ (R04737, EC 1.1.1.35). Catalysed by 3-hydroxyacyl-CoA dehydrogenase / enoyl-CoA hydratase / 3-hydroxybutyryl-CoA epimerase: FE840_006985.
(4) 3-Oxopalmitoyl-CoA <=> Tetradecanoyl-CoA + Acetyl-CoA. Reaction R03991.
(5) Tetradecanoyl-CoA => trans-Tetradec-2-enoyl-CoA. Tetradecanoyl-CoA + FAD <=> trans-Tetradec-2-enoyl-CoA + FADH2 (R03990, EC 1.3.8.7). Catalysed by acyl-CoA dehydrogenase: FE840_000785.
(6) trans-Tetradec-2-enoyl-CoA <=> (S)-3-Hydroxytetradecanoyl-CoA. (S)-3-Hydroxytetradecanoyl-CoA <=> trans-Tetradec-2-enoyl-CoA + H2O (R04740, EC 4.2.1.17). Catalysed by enoyl-CoA hydratase: FE840_006275; 3-hydroxyacyl-CoA dehydrogenase / enoyl-CoA hydratase / 3-hydroxybutyryl-CoA epimerase: FE840_006985.
(7) (S)-3-Hydroxytetradecanoyl-CoA <=> 3-Oxotetradecanoyl-CoA. (S)-3-Hydroxytetradecanoyl-CoA + NAD+ <=> 3-Oxotetradecanoyl-CoA + NADH (R04739, EC 1.1.1.35). Catalysed by 3-hydroxyacyl-CoA dehydrogenase / enoyl-CoA hydratase / 3-hydroxybutyryl-CoA epimerase: FE840_006985.
(8) 3-Oxotetradecanoyl-CoA <=> Lauroyl-CoA + Acetyl-CoA. Reaction R03858.
(9) Lauroyl-CoA => 2-trans-Dodecenoyl-CoA. Lauroyl-CoA + FAD <=> 2-trans-Dodecenoyl-CoA + FADH2 (R03857, EC 1.3.8.7). Catalysed by acyl-CoA dehydrogenase: FE840_000785.
(10) 2-trans-Dodecenoyl-CoA <=> (S)-3-Hydroxydodecanoyl-CoA. (S)-3-Hydroxydodecanoyl-CoA <=> 2-trans-Dodecenoyl-CoA + H2O (R04170, EC 4.2.1.17). Catalysed by enoyl-CoA hydratase: FE840_006275; 3-hydroxyacyl-CoA dehydrogenase / enoyl-CoA hydratase / 3-hydroxybutyryl-CoA epimerase: FE840_006985.
(11) (S)-3-Hydroxydodecanoyl-CoA <=> 3-Oxododecanoyl-CoA. (S)-3-Hydroxydodecanoyl-CoA + NAD+ <=> 3-Oxododecanoyl-CoA + NADH + H+ (R04741, EC 1.1.1.35). Catalysed by 3-hydroxyacyl-CoA dehydrogenase / enoyl-CoA hydratase / 3-hydroxybutyryl-CoA epimerase: FE840_006985.
(12) 3-Oxododecanoyl-CoA <=> Decanoyl-CoA + Acetyl-CoA. Reaction R04742.
(13) Decanoyl-CoA => trans-Dec-2-enoyl-CoA. Decanoyl-CoA + FAD <=> trans-Dec-2-enoyl-CoA + FADH2 (R04754, EC 1.3.8.7). Catalysed by acyl-CoA dehydrogenase: FE840_000785.
(14) trans-Dec-2-enoyl-CoA <=> (S)-Hydroxydecanoyl-CoA. (S)-Hydroxydecanoyl-CoA <=> trans-Dec-2-enoyl-CoA + H2O (R04744, EC 4.2.1.17). Catalysed by enoyl-CoA hydratase: FE840_006275; 3-hydroxyacyl-CoA dehydrogenase / enoyl-CoA hydratase / 3-hydroxybutyryl-CoA epimerase: FE840_006985.
(15) (S)-Hydroxydecanoyl-CoA <=> 3-Oxodecanoyl-CoA. Reaction R04743.
(16) 3-Oxodecanoyl-CoA <=> Octanoyl-CoA + Acetyl-CoA. Reaction R03778.
(17) Octanoyl-CoA => trans-Oct-2-enoyl-CoA. Octanoyl-CoA + FAD <=> trans-Oct-2-enoyl-CoA + FADH2 (R03777, EC 1.3.8.7). Catalysed by acyl-CoA dehydrogenase: FE840_000785.
(18) trans-Oct-2-enoyl-CoA <=> (S)-3-Hydroxyoctanoyl-CoA. (S)-3-Hydroxyoctanoyl-CoA <=> trans-Oct-2-enoyl-CoA + H2O (R04746, EC 4.2.1.17). Catalysed by enoyl-CoA hydratase: FE840_006275; 3-hydroxyacyl-CoA dehydrogenase / enoyl-CoA hydratase / 3-hydroxybutyryl-CoA epimerase: FE840_006985.
(19) (S)-3-Hydroxyoctanoyl-CoA <=> 3-Oxooctanoyl-CoA. (S)-3-Hydroxyoctanoyl-CoA + NAD+ <=> 3-Oxooctanoyl-CoA + NADH + H+ (R04745, EC 1.1.1.35). Catalysed by 3-hydroxyacyl-CoA dehydrogenase / enoyl-CoA hydratase / 3-hydroxybutyryl-CoA epimerase: FE840_006985.
(20) 3-Oxooctanoyl-CoA <=> Hexanoyl-CoA + Acetyl-CoA. Reaction R04747.
(21) Hexanoyl-CoA => trans-Hex-2-enoyl-CoA. Hexanoyl-CoA + FAD <=> trans-Hex-2-enoyl-CoA + FADH2 (R04751, EC 1.3.8.1, 1.3.8.7). Catalysed by butyryl-CoA dehydrogenase: FE840_020310; acyl-CoA dehydrogenase: FE840_000785.
(22) trans-Hex-2-enoyl-CoA <=> (S)-Hydroxyhexanoyl-CoA. (S)-Hydroxyhexanoyl-CoA <=> trans-Hex-2-enoyl-CoA + H2O (R04749, EC 4.2.1.17). Catalysed by enoyl-CoA hydratase: FE840_006275; 3-hydroxyacyl-CoA dehydrogenase / enoyl-CoA hydratase / 3-hydroxybutyryl-CoA epimerase: FE840_006985.
(23) (S)-Hydroxyhexanoyl-CoA <=> 3-Oxohexanoyl-CoA. (S)-Hydroxyhexanoyl-CoA + NAD+ <=> 3-Oxohexanoyl-CoA + NADH + H+ (R04748, EC 1.1.1.35). Catalysed by 3-hydroxyacyl-CoA dehydrogenase / enoyl-CoA hydratase / 3-hydroxybutyryl-CoA epimerase: FE840_006985.
(24) 3-Oxohexanoyl-CoA <=> Butanoyl-CoA + Acetyl-CoA. Acetyl-CoA + Butanoyl-CoA <=> CoA + 3-Oxohexanoyl-CoA (R01177, EC 2.3.1.9). Catalysed by acetyl-CoA C-acetyltransferase: FE840_003575, FE840_006980, FE840_020215, FE840_020315.
(25) Butanoyl-CoA => Crotonoyl-CoA. Butanoyl-CoA + FAD <=> FADH2 + Crotonoyl-CoA (R01175, EC 1.3.8.1, 1.3.8.7). Catalysed by butyryl-CoA dehydrogenase: FE840_020310; acyl-CoA dehydrogenase: FE840_000785.
(26) Crotonoyl-CoA <=> (S)-3-Hydroxybutanoyl-CoA. (S)-3-Hydroxybutanoyl-CoA <=> Crotonoyl-CoA + H2O (R03026, EC 4.2.1.17). Catalysed by enoyl-CoA hydratase: FE840_006275; 3-hydroxyacyl-CoA dehydrogenase / enoyl-CoA hydratase / 3-hydroxybutyryl-CoA epimerase: FE840_006985.
(27) (S)-3-Hydroxybutanoyl-CoA <=> Acetoacetyl-CoA. (S)-3-Hydroxybutanoyl-CoA + NAD+ <=> Acetoacetyl-CoA + NADH + H+ (R01975, EC 1.1.1.35). Catalysed by 3-hydroxyacyl-CoA dehydrogenase / enoyl-CoA hydratase / 3-hydroxybutyryl-CoA epimerase: FE840_006985.
(28) Acetoacetyl-CoA <=> Acetyl-CoA. 2 Acetyl-CoA <=> CoA + Acetoacetyl-CoA (R00238, EC 2.3.1.9). Catalysed by acetyl-CoA C-acetyltransferase: FE840_003575, FE840_006980, FE840_020215, FE840_020315.

## Further reactions
Hexadecanoic acid <=> Palmitoyl-CoA. ATP + Hexadecanoic acid + CoA <=> AMP + Palmitoyl-CoA + Diphosphate (R01280, EC 6.2.1.3). Catalysed by long-chain-fatty-acid---CoA ligase: FE840_006750, FE840_007725, FE840_020250.
(S)-3-Hydroxybutanoyl-CoA <=> (R)-3-Hydroxybutanoyl-CoA (R03276, EC 5.1.2.3). Catalysed by 3-hydroxyacyl-CoA dehydrogenase / enoyl-CoA hydratase / 3-hydroxybutyryl-CoA epimerase: FE840_006985.
Glutaryl-CoA => Crotonoyl-CoA. Glutaryl-CoA + FAD <=> FADH2 + Crotonoyl-CoA + CO2 (R02487, EC 1.3.8.6). Catalysed by glutaryl-CoA dehydrogenase: FE840_000950.
Primary alcohol <=> Aldehyde. Primary alcohol + NAD+ <=> Aldehyde + NADH + H+ (R00623, EC 1.1.1.1). Catalysed by alcohol dehydrogenase: FE840_014205; S-(hydroxymethyl)glutathione dehydrogenase / alcohol dehydrogenase: FE840_014045; alcohol dehydrogenase, propanol-preferring: adhP (FE840_007925).
Aldehyde <=> Fatty acid. Aldehyde + NAD+ + H2O <=> Fatty acid + NADH + H+ (R00631, EC 1.2.1.3). Catalysed by aldehyde dehydrogenase (NAD+): FE840_017115.
Oxidized rubredoxin => Reduced rubredoxin. 2 Reduced rubredoxin + NAD+ + H+ <=> 2 Oxidized rubredoxin + NADH (R02000, EC 1.18.1.3). Catalysed by 3-phenylpropionate/trans-cinnamate dioxygenase ferredoxin reductase component: FE840_010460, FE840_019565.

The pathway described above: Fatty acid degradation - Peteryoungia desertarenae
KEGG pathway pdes00071
Class: Metabolism > Lipid metabolism

## Modules complete in this genome
beta-Oxidation, acyl-CoA synthesis (M00086)
